Isopentenyl diphosphate biosynthesis via DXP pathway in Ciceribacter ferrooxidans

Class: Isoprenoid biosynthesis. Proteins placed by automatic annotation (unreviewed entries).

Sub-pathway: isopentenyl diphosphate from 1-deoxy-D-xylulose 5-phosphate
Step 1 of 6: 1-deoxy-D-xylulose-5-phosphate reductoisomerase (EC 1.1.1.267). Genes: dxr (EUU22_20565, A0A4V1RN43)
  2-C-methyl-D-erythritol 4-phosphate + NADP(+) = 1-deoxy-D-xylulose 5-phosphate + NADPH + H(+) [RHEA:13717]
Step 3 of 6: 4-(cytidine 5'-diphospho)-2-C-methyl-D-erythritol kinase (EC 2.7.1.148). Genes: ispE (EUU22_24020, A0A4Q2S5W2)
  4-CDP-2-C-methyl-D-erythritol + ATP = 4-CDP-2-C-methyl-D-erythritol 2-phosphate + ADP + H(+) [RHEA:18437]
Step 4 of 6: 2-C-methyl-D-erythritol 2,4-cyclodiphosphate synthase (EC 4.6.1.12); 2-C-methyl-D-erythritol 4-phosphate cytidylyltransferase (EC 2.7.7.60). Genes: ispDF (EUU22_04810, A0A4Q2TI32)
  4-CDP-2-C-methyl-D-erythritol 2-phosphate = 2-C-methyl-D-erythritol 2,4-cyclic diphosphate + CMP [RHEA:23864]
  2-C-methyl-D-erythritol 4-phosphate + CTP + H(+) = 4-CDP-2-C-methyl-D-erythritol + diphosphate [RHEA:13429]
Step 5 of 6: (E)-4-hydroxy-3-methylbut-2-enyl-diphosphate synthase (flavodoxin) (EC 1.17.7.3). Genes: ispG (EUU22_21115, A0A4Q2SHB5)
  (2E)-4-hydroxy-3-methylbut-2-enyl diphosphate + oxidized [flavodoxin] + H2O + 2 H(+) = 2-C-methyl-D-erythritol 2,4-cyclic diphosphate + reduced [flavodoxin] [RHEA:43604]
Step 6 of 6: 4-hydroxy-3-methylbut-2-enyl diphosphate reductase (EC 1.17.7.4). Genes: ispH (EUU22_10070, A0A4Q2TAG4)
  isopentenyl diphosphate + 2 oxidized [2Fe-2S]-[ferredoxin] + H2O = (2E)-4-hydroxy-3-methylbut-2-enyl diphosphate + 2 reduced [2Fe-2S]-[ferredoxin] + 2 H(+) [RHEA:24488]
  dimethylallyl diphosphate + 2 oxidized [2Fe-2S]-[ferredoxin] + H2O = (2E)-4-hydroxy-3-methylbut-2-enyl diphosphate + 2 reduced [2Fe-2S]-[ferredoxin] + 2 H(+) [RHEA:24825]
